Inorganic Ion Transport and Metabolism in Neptuniibacter marinus ATR 1 1
Subsystem of EMBL GEMs Neptuniibacter marinus ATR 1 1, a genome-scale metabolic model of Neptuniibacter marinus ATR 1 1. It holds 27 reactions and 27 genes.
The model file names no subsystems; reactions are grouped by the subsystem or pathway that their identifiers have in BiGG, VMH, KEGG or MetaCyc, so a group may be only a fragment of its pathway.

- Arsenate + 2 Reduced glutathione -> Arsenite + Oxidized glutathione + H2O in the cytosol. Arsenate reductase (EC 1.20.4.1), encoded by WP_067867521.1.
- Calcium [cytosol] + Sodium [periplasm] <-> Sodium [cytosol] + Calcium [periplasm]. Calcium / sodium antiporter (1:1), encoded by WP_067867102.1 or WP_067868903.1.
- H+ [cytosol] + 2 Chloride [periplasm] -> 2 Chloride [cytosol] + H+ [periplasm]. Chloride transport out via proton antiport (2:1) (periplasm), encoded by WP_067868073.1.
- 4 Cu+ + 4 H+ + O2 -> 4 Cu2+ + 2 H2O in the periplasm. Cuprous Oxidase (Cu+1) (EC 1.16.3), encoded by WP_067867220.1.
- Hydrogen cyanide + Thiosulfate -> H+ + Sulfite + Thiocyanate in the periplasm. Cyanide sulfurtransferase (periplasmic) (EC 2.8.1.1), encoded by WP_067869322.1.
- ATP [cytosol] + H2O [cytosol] + Fe2+ [periplasm] -> ADP [cytosol] + Fe2+ [cytosol] + H+ [cytosol] + Phosphate [cytosol]. Iron (II) transport via ABC system (periplasm), encoded by WP_067868828.1.
- ATP [cytosol] + H2O [cytosol] + Fe-enterobactin [periplasm] -> ADP [cytosol] + Fe-enterobactin [cytosol] + H+ [cytosol] + Phosphate [cytosol]. Fe-enterobactin transport via ABC system (periplasm) (EC 3.6.3.34), no gene assigned.
- 2 Fe-enterobactin + Reduced riboflavin -> 2 Enterochelin + 2 Fe2+ + 2 H+ + Riboflavin in the cytosol. Fe-enterobactin reduction (Fe(III)-unloading), no gene assigned.
- Enterochelin [periplasm] + H+ [periplasm] -> H+ [cytosol] + Enterochelin [extracellular space]. Enterochelin transport (secretion periplasm), encoded by WP_067862018.1.
- 4 Fe2+ + 4 H+ + O2 -> 4 Fe3+ + 2 H2O in the periplasm. Ferroxidase (EC 1.16.3.1), encoded by WP_067867220.1.
- Reduced riboflavin + 2 Ferrioxamine-E-fe -> 2 Fe2+ + 2 H+ + Riboflavin + 2 Ferrioxamine-E in the cytosol. Ferrioxamine Fe III reduction and offloading, no gene assigned.
- Mn2+ [periplasm] -> Mn2+ [cytosol]. Manganese transport in via permease (no H+), no gene assigned.
- ATP [cytosol] + H2O [cytosol] + Molybdate [periplasm] -> ADP [cytosol] + H+ [cytosol] + Molybdate [cytosol] + Phosphate [cytosol]. Molybdate transport via ABC system (periplasm) (EC 3.6.3.29), encoded by (WP_067869966.1 and WP_067869969.1) or (WP_067869966.1 and WP_067869969.1 and WP_067869973.1).
- 2 Sodium [cytosol] + 3 H+ [periplasm] -> 3 H+ [cytosol] + 2 Sodium [periplasm]. Sodium proton antiporter (H:NA is 1.5) (periplasm), encoded by WP_067865494.1.
- Sodium [cytosol] + 2 H+ [periplasm] -> 2 H+ [cytosol] + Sodium [periplasm]. Sodium proton antiporter (H:NA is 2) (periplasm), encoded by WP_067868864.1.
- Sodium [cytosol] + H+ [periplasm] -> H+ [cytosol] + Sodium [periplasm]. Sodium transport out via proton antiport (cytoplasm to periplasm), encoded by WP_067864273.1 or WP_067866164.1.
- Ammonium [periplasm] <-> Ammonium [cytosol]. Ammonia reversible transport (periplasm), spontaneous (no gene).
- Nitric oxide [periplasm] <-> Nitric oxide [cytosol]. NO transport (diffusion), spontaneous (no gene).
- O2 [periplasm] <-> O2 [cytosol]. O2 transport via diffusion (periplasm), spontaneous (no gene).
- ATP [cytosol] + H2O [cytosol] + Phosphate [periplasm] -> ADP [cytosol] + H+ [cytosol] + 2 Phosphate [cytosol]. Phosphate transport via ABC system (uptake, periplasm) (EC 3.6.3.27), encoded by WP_067869055.1 and WP_067869058.1 and WP_067869060.1 and WP_067869063.1.
- ATP [cytosol] + H2O [cytosol] + Salmochelin-S4-Fe-III [periplasm] -> ADP [cytosol] + H+ [cytosol] + Phosphate [cytosol] + Salmochelin-S4-Fe-III [cytosol]. Salmochelin S4 Fe III transport via ABC system periplasm, no gene assigned.
- Reduced riboflavin + 2 Salmochelin-S4-Fe-III -> 2 Fe2+ + 2 H+ + Riboflavin + 2 Salmochelin-S4 in the cytosol. Salmochelin S4 Fe III reduction Fe III unloading, no gene assigned.
- H+ [periplasm] + Salmochelin-S4 [periplasm] -> H+ [cytosol] + Salmochelin-S4 [extracellular space]. Salmochelin S4 transport secretion periplasm, no gene assigned.
- ATP [cytosol] + H2O [cytosol] + Sulfate [periplasm] -> ADP [cytosol] + H+ [cytosol] + Phosphate [cytosol] + Sulfate [cytosol]. Sulfate transport via ABC system (periplasm) (EC 3.6.3.25), encoded by WP_067869966.1 and WP_067869969.1 and WP_067869973.1.
- ATP [cytosol] + H2O [cytosol] + Zinc [periplasm] -> ADP [cytosol] + H+ [cytosol] + Phosphate [cytosol] + Zinc [cytosol]. Zinc (Zn+2) transport via ABC system (periplasm) (EC 3.6.3.5), encoded by WP_067868516.1 and WP_067868522.1 and WP_067868525.1.
- H+ [periplasm] + Potassium [periplasm] -> H+ [cytosol] + Potassium [cytosol]. Potassium transport in via proton symport (periplasm), encoded by WP_067868589.1 or (WP_067868589.1 and WP_067868590.1).
- Potassium [cytosol] + H+ [periplasm] -> H+ [cytosol] + Potassium [periplasm]. Potassium transport out via proton antiport (periplasm), encoded by WP_067862351.1 or WP_067864273.1 or WP_067868333.1 or WP_067869290.1.

Genes: WP_067867521.1, WP_067867102.1, WP_067868903.1, WP_067868073.1, WP_067867220.1, WP_067869322.1, WP_067868828.1, WP_067862018.1, WP_067868589.1, WP_067868590.1, WP_067862351.1, WP_067864273.1, WP_067868333.1, WP_067869290.1, WP_067869966.1, WP_067869969.1, WP_067869973.1, WP_067865494.1, WP_067868864.1, WP_067866164.1, WP_067869055.1, WP_067869058.1, WP_067869060.1, WP_067869063.1, WP_067868516.1, WP_067868522.1, WP_067868525.1